Troponin, cardiac muscle

Organism: Bos taurus

Subunits
Troponin C, slow skeletal and cardiac muscles (TNNC1, UniProt Q3SZB2). Troponin is the central regulatory protein of striated muscle contraction. Tn consists of three components: Tn-I which is the inhibitor of actomyosin ATPase, Tn-T which contains the binding site for tropomyosin and Tn-C. The binding of calcium to Tn-C abolishes the inhibitory action of Tn on actin filaments.
Troponin I, cardiac muscle (TNNI3, UniProt Q5ZG22). Troponin I is the inhibitory subunit of troponin, the thin filament regulatory complex which confers calcium-sensitivity to striated muscle actomyosin ATPase activity.
Troponin T, cardiac muscle (TNNT2, UniProt P13790). Troponin T is the tropomyosin-binding subunit of troponin, the thin filament regulatory complex which confers calcium-sensitivity to striated muscle actomyosin ATPase activity.